N(7)-methylguanine-tRNA biosynthesis in Danionella cerebrum

Class: tRNA modification. Proteins placed by automatic annotation (unreviewed entries).

Member: tRNA (guanine(46)-N(7))-methyltransferase (EC 2.1.1.33). Genes: METTL1 (DNTS_023037, A0A553Q580)
  guanosine(46) in tRNA + S-adenosyl-L-methionine = N(7)-methylguanosine(46) in tRNA + S-adenosyl-L-homocysteine [RHEA:42708]
Other members. Genes: DNTS_006488 (A0A553QK54)
